Myo-inositol degradation into acetyl-CoA in Cohnella lupini

Class: Polyol metabolism. Proteins placed by automatic annotation (unreviewed entries).

Sub-pathway: acetyl-CoA from myo-inositol
Step 5 of 7: 5-dehydro-2-deoxygluconokinase (EC 2.7.1.92). Genes: iolC (DFP95_108100, A0A3D9I9W5), iolC (DFP95_104242, A0A3D9INF7)
  5-dehydro-2-deoxy-D-gluconate + ATP = 6-phospho-5-dehydro-2-deoxy-D-gluconate + ADP + H(+) [RHEA:13497]
Step 7 of 7: methylmalonate-semialdehyde dehydrogenase (CoA acylating) (EC 1.2.1.27). Genes: iolA (DFP95_108101, A0A3D9IAA5), iolA (DFP95_104241, A0A3D9ING8)
  3-oxopropanoate + NAD(+) + CoA + H2O = hydrogencarbonate + acetyl-CoA + NADH + H(+) [RHEA:76615]
  2-methyl-3-oxopropanoate + NAD(+) + CoA + H2O = propanoyl-CoA + hydrogencarbonate + NADH + H(+) [RHEA:20804]
